A KEGG organism pathway
Organism: Photobacterium damselae subsp. damselae (Prokaryotes > Bacteria > other Gammaproteobacteria > Photobacterium)
Derived from the reference map by orthology, which does not show that the pathway is active here.

[Reaction sequence 1]
1) Oxaloacetate => Phosphoenolpyruvate. ATP + Oxaloacetate <=> ADP + Phosphoenolpyruvate + CO2 (R00341, EC 4.1.1.49). Catalysed by phosphoenolpyruvate carboxykinase (ATP): CAY62_00125.
2) Phosphoenolpyruvate <=> 2-Phospho-D-glycerate. 2-Phospho-D-glycerate <=> Phosphoenolpyruvate + H2O (R00658, EC 4.2.1.11). Catalysed by enolase 1/2/3: CAY62_11635.
3) 2-Phospho-D-glycerate <=> 3-Phospho-D-glycerate (R01518, EC 5.4.2.12). Catalysed by 2,3-bisphosphoglycerate-independent phosphoglycerate mutase: CAY62_13385.
4) 3-Phospho-D-glycerate <=> 3-Phospho-D-glyceroyl phosphate. ATP + 3-Phospho-D-glycerate <=> ADP + 3-Phospho-D-glyceroyl phosphate (R01512, EC 2.7.2.3). Catalysed by phosphoglycerate kinase: CAY62_11840.
5) 3-Phospho-D-glyceroyl phosphate <=> D-Glyceraldehyde 3-phosphate. D-Glyceraldehyde 3-phosphate + Orthophosphate + NAD+ <=> 3-Phospho-D-glyceroyl phosphate + NADH + H+ (R01061, EC 1.2.1.12). Catalysed by glyceraldehyde 3-phosphate dehydrogenase (phosphorylating): CAY62_09495.
6) D-Glyceraldehyde 3-phosphate <=> Glycerone phosphate (R01015, EC 5.3.1.1). Catalysed by triosephosphate isomerase (TIM): CAY62_13335.
7) Glycerone phosphate + D-Glyceraldehyde 3-phosphate <=> D-Fructose 1,6-bisphosphate. D-Fructose 1,6-bisphosphate <=> Glycerone phosphate + D-Glyceraldehyde 3-phosphate (R01068, EC 4.1.2.13). Catalysed by fructose-bisphosphate aldolase, class II: CAY62_11835.
8) D-Fructose 1,6-bisphosphate => D-Fructose 6-phosphate. D-Fructose 1,6-bisphosphate + H2O <=> D-Fructose 6-phosphate + Orthophosphate (R00762, EC 3.1.3.11). Catalysed by fructose-1,6-bisphosphatase II: CAY62_13315; fructose-1,6-bisphosphatase I: CAY62_01145.

[Reaction sequence 2]
1) Pyruvate + Thiamin diphosphate => 2-(alpha-Hydroxyethyl)thiamine diphosphate. Pyruvate + Thiamin diphosphate <=> 2-(alpha-Hydroxyethyl)thiamine diphosphate + CO2 (R00014, EC 1.2.4.1). Catalysed by pyruvate dehydrogenase E1 component: CAY62_12205.
2) 2-(alpha-Hydroxyethyl)thiamine diphosphate + Enzyme N6-(lipoyl)lysine <=> [Dihydrolipoyllysine-residue acetyltransferase] S-acetyldihydrolipoyllysine + Thiamin diphosphate (R03270, EC 1.2.4.1). Catalysed by pyruvate dehydrogenase E1 component: CAY62_12205.
3) [Dihydrolipoyllysine-residue acetyltransferase] S-acetyldihydrolipoyllysine <=> Acetyl-CoA + Enzyme N6-(dihydrolipoyl)lysine. Acetyl-CoA + Enzyme N6-(dihydrolipoyl)lysine <=> CoA + [Dihydrolipoyllysine-residue acetyltransferase] S-acetyldihydrolipoyllysine (R02569, EC 2.3.1.12). Catalysed by pyruvate dehydrogenase E2 component (dihydrolipoyllysine-residue acetyltransferase): aceF (CAY62_12200).
  Alternative to steps 1-3: Pyruvate => Acetyl-CoA. Pyruvate + CoA + NAD+ <=> Acetyl-CoA + CO2 + NADH + H+ (R00209, EC 1.2.1.104). Catalysed by pyruvate dehydrogenase E1 component: CAY62_12205; dihydrolipoyl dehydrogenase: CAY62_12195, CAY62_13200; pyruvate dehydrogenase E2 component (dihydrolipoyllysine-residue acetyltransferase): aceF. Alternatively: 2 Reduced ferredoxin + Acetyl-CoA + CO2 + 2 H+ <=> 2 Oxidized ferredoxin + Pyruvate + CoA (R01196, EC 1.2.7.1). Catalysed by pyruvate-ferredoxin/flavodoxin oxidoreductase: CAY62_09400. Alternatively: Pyruvate + CoA + Oxidized flavodoxin <=> Acetyl-CoA + CO2 + Reduced flavodoxin (R10866, EC 1.2.8.1). Catalysed by pyruvate-ferredoxin/flavodoxin oxidoreductase: CAY62_09400.
4) Enzyme N6-(dihydrolipoyl)lysine <=> Enzyme N6-(lipoyl)lysine. Enzyme N6-(dihydrolipoyl)lysine + NAD+ <=> Enzyme N6-(lipoyl)lysine + NADH + H+ (R07618, EC 1.8.1.4). Catalysed by dihydrolipoyl dehydrogenase: CAY62_12195, CAY62_13200.

[Reaction sequence 3 (genes listed for only part of it)]
1) alpha-D-Glucose => alpha-D-Glucose 6-phosphate. Reaction R01786 or R02189 or R09085. No gene is listed for this step.
2) alpha-D-Glucose 6-phosphate <=> D-Fructose 6-phosphate (R13199, EC 5.3.1.9). Catalysed by glucose-6-phosphate isomerase: CAY62_00980.
3) D-Fructose 6-phosphate => D-Fructose 1,6-bisphosphate. ATP + D-Fructose 6-phosphate <=> ADP + D-Fructose 1,6-bisphosphate (R00756, EC 2.7.1.11). Catalysed by 6-phosphofructokinase 1: CAY62_13340.
4) D-Fructose 1,6-bisphosphate <=> Glycerone phosphate + D-Glyceraldehyde 3-phosphate. Reaction R01068 (CAY62_11835), as in step 7 of reaction sequence 1.
5) Glycerone phosphate <=> D-Glyceraldehyde 3-phosphate. Reaction R01015 (CAY62_13335), as in step 6 of reaction sequence 1.
6) D-Glyceraldehyde 3-phosphate <=> 3-Phospho-D-glyceroyl phosphate. Reaction R01061 (CAY62_09495), as in step 5 of reaction sequence 1.
7) 3-Phospho-D-glyceroyl phosphate <=> 3-Phospho-D-glycerate. Reaction R01512 (CAY62_11840), as in step 4 of reaction sequence 1.
8) 3-Phospho-D-glycerate <=> 2-Phospho-D-glycerate. Reaction R01518 (CAY62_13385), as in step 3 of reaction sequence 1.
9) 2-Phospho-D-glycerate <=> Phosphoenolpyruvate. Reaction R00658 (CAY62_11635), as in step 2 of reaction sequence 1.
10) Phosphoenolpyruvate => Pyruvate. ATP + Pyruvate <=> ADP + Phosphoenolpyruvate (R00200, EC 2.7.1.40). Catalysed by pyruvate kinase: CAY62_01335, CAY62_08115.

[Further reactions]
  alpha-D-Glucose <=> beta-D-Glucose (R01602, EC 5.1.3.3). Catalysed by aldose 1-epimerase: galM (CAY62_19330).
  alpha-D-Glucose 6-phosphate <=> beta-D-Glucose 6-phosphate (R02739, EC 5.1.3.15, 5.3.1.9). Catalysed by glucose-6-phosphate 1-epimerase: CAY62_09500; glucose-6-phosphate isomerase: CAY62_00980.
  alpha-D-Glucose 6-phosphate <=> beta-D-Fructose 6-phosphate (R02740, EC 5.3.1.9). Catalysed by glucose-6-phosphate isomerase: CAY62_00980.
  Acetate => Acetyl-CoA. ATP + Acetate + CoA <=> AMP + Diphosphate + Acetyl-CoA (R00235, EC 6.2.1.1). Catalysed by acetyl-CoA synthetase: CAY62_00605.
  Ethanol <=> Acetaldehyde. Ethanol + NAD+ <=> Acetaldehyde + NADH + H+ (R00754, EC 1.1.1.1). Catalysed by S-(hydroxymethyl)glutathione dehydrogenase / alcohol dehydrogenase: CAY62_02975; acetaldehyde dehydrogenase / alcohol dehydrogenase: CAY62_04395; alcohol dehydrogenase: CAY62_04670, CAY62_14620.
  D-Glucose 1-phosphate <=> alpha-D-Glucose 6-phosphate (R00959, EC 5.4.2.2). Catalysed by phosphoglucomutase: CAY62_04105.
  D-Glucose => alpha-D-Glucose 6-phosphate. Protein N(pi)-phospho-L-histidine + D-Glucose <=> Protein histidine + alpha-D-Glucose 6-phosphate (R02738, EC 2.7.1.199). Catalysed by sugar PTS system EIIA component: CAY62_03325; glucose PTS system EIICB or EIICBA component: CAY62_08890; glucose PTS system EIICBA or EIICB component: CAY62_08900.
  Salicin => Salicin 6-phosphate. Protein N(pi)-phospho-L-histidine + Salicin <=> Protein histidine + Salicin 6-phosphate (R04394, EC 2.7.1.-). Catalysed by sugar PTS system EIIA component: CAY62_03325.
  Arbutin => Arbutin 6-phosphate. Protein N(pi)-phospho-L-histidine + Arbutin <=> Protein histidine + Arbutin 6-phosphate (R05132, EC 2.7.1.-). Catalysed by sugar PTS system EIIA component: CAY62_03325.

This pathway is Glycolysis / Gluconeogenesis - Photobacterium damselae subsp. damselae.
KEGG pathway pds00010
Class: Metabolism > Carbohydrate metabolism

[Modules complete in this genome]
  Glycolysis, core module involving three-carbon compounds (M00002)
  Gluconeogenesis, oxaloacetate => fructose-6P (M00003)
  Pyruvate oxidation, pyruvate => acetyl-CoA (M00307)
